CTP biosynthesis via de novo pathway in Pan troglodytes

Class: Pyrimidine metabolism. Proteins placed by automatic annotation (unreviewed entries).

Sub-pathway: CTP from UDP
Step 2 of 2: CTP synthase (glutamine hydrolyzing) (EC 6.3.4.2). Genes: CTPS2 (H2R3J0), CTPS1 (K6ZWB2)
  UTP + L-glutamine + ATP + H2O = CTP + L-glutamate + ADP + phosphate + 2 H(+) [RHEA:26426]

Not placed at a step:
Other members. Genes: CTPS2 (K7DT76), CTPS1 (A0ACM8R4E0)
